Pathway: D-Amino acid metabolism - Paroceanicella profunda
KEGG pathway ppru00470
Organism: Paroceanicella profunda (Prokaryotes > Bacteria > Alphaproteobacteria > Paroceanicella)
Projected from a reference pathway through KEGG orthologs, so not all of it need apply to this organism.
Class: Metabolism > Metabolism of other amino acids

## Reactions
- 2,5-Dioxopentanoate => 2-Oxoglutarate. 2,5-Dioxopentanoate + NADP+ + H2O <=> 2-Oxoglutarate + NADPH + H+ (R00264, EC 1.2.1.26). Catalysed by 2,5-dioxopentanoate dehydrogenase: FDP22_19470.
- D-Ornithine <=> 5-Amino-2-oxopentanoic acid. D-Ornithine + 2-Oxo acid <=> 5-Amino-2-oxopentanoic acid + D-Amino acid (R02459, EC 2.6.1.21). Catalysed by D-alanine transaminase: FDP22_04800, FDP22_15270.
- D-Arginine <=> 5-Guanidino-2-oxopentanoate. D-Arginine + 2-Oxo acid <=> 5-Guanidino-2-oxopentanoate + D-Amino acid (R02924, EC 2.6.1.21). Catalysed by D-alanine transaminase: FDP22_04800, FDP22_15270.
- L-Alanine <=> D-Alanine (R00401, EC 5.1.1.1). Catalysed by alanine racemase: alr (FDP22_11715).
- D-Alanine <=> Pyruvate. D-Alanine + 2-Oxoglutarate <=> Pyruvate + D-Glutamate (R01148, EC 2.6.1.21). Catalysed by D-alanine transaminase: FDP22_04800, FDP22_15270.
- D-Alanine => D-Alanyl-D-alanine. ATP + 2 D-Alanine <=> ADP + Orthophosphate + D-Alanyl-D-alanine (R01150, EC 6.3.2.4). Catalysed by D-alanine-D-alanine ligase: FDP22_01040.
- D-Alanine <=> Pyruvate. D-Amino acid + Pyruvate <=> 2-Oxo acid + D-Alanine (R01344, EC 2.6.1.21). Catalysed by D-alanine transaminase: FDP22_04800, FDP22_15270.
- D-Glutamine => D-Glutamate. D-Glutamine + H2O <=> D-Glutamate + Ammonia (R01579, EC 3.5.1.2). Catalysed by glutaminase: glsA (FDP22_06375); phosphoribosylformylglycinamidine synthase subunit PurQ / glutaminase: purQ (FDP22_10810).
- D-Glutamate => UDP-N-acetylmuramoyl-L-alanyl-D-glutamate. ATP + UDP-N-acetylmuramoyl-L-alanine + D-Glutamate <=> ADP + Orthophosphate + UDP-N-acetylmuramoyl-L-alanyl-D-glutamate (R02783, EC 6.3.2.9). Catalysed by UDP-N-acetylmuramoylalanine--D-glutamate ligase: FDP22_01075.
- D-Glutamate => N-Acetyl-D-glutamate. D-Glutamate + Acetyl-CoA <=> N-Acetyl-D-glutamate + CoA (R13096, EC 2.3.1.-). Catalysed by D-glutamate N-acetyltransferase: FDP22_15280.
- N-Acetyl-D-glutamate <=> N-Acetyl-L-glutamate (R13097, EC 5.1.1.25). Catalysed by L-Ala-D/L-Glu epimerase / N-acetyl-D-glutamate racemase: FDP22_15275.
- D-Serine <=> Pyruvate. D-Serine <=> Pyruvate + Ammonia (R00221, EC 4.3.1.18). Catalysed by D-serine dehydratase: FDP22_24220.
- D-Phenylalanine => Phenylpyruvate. D-Phenylalanine + H2O + Quinone <=> Phenylpyruvate + Ammonia + Hydroquinone (R01374, EC 1.4.5.1). Catalysed by D-amino-acid dehydrogenase: FDP22_04920, FDP22_10125.
- D-Phenylalanine <=> Phenylpyruvate. D-Phenylalanine + 2-Oxoglutarate <=> Phenylpyruvate + D-Glutamate (R01582, EC 2.6.1.21). Catalysed by D-alanine transaminase: FDP22_04800, FDP22_15270.
- LL-2,6-Diaminoheptanedioate <=> meso-2,6-Diaminoheptanedioate (R02735, EC 5.1.1.7). Catalysed by diaminopimelate epimerase: FDP22_15255.
- meso-2,6-Diaminoheptanedioate => L-Lysine. meso-2,6-Diaminoheptanedioate <=> L-Lysine + CO2 (R00451, EC 4.1.1.20). Catalysed by diaminopimelate decarboxylase: lysA (FDP22_10440).
- D-Lysine => 6-Amino-2-oxohexanoate. D-Lysine + 2-Oxo acid <=> 6-Amino-2-oxohexanoate + D-Amino acid (R02851, EC 2.6.1.21). Catalysed by D-alanine transaminase: FDP22_04800, FDP22_15270.
